RNA biosynthesis > RNA polymerase II-dependent transcription > transcription initiation > TFIIh basal transcription factor complex > core module > component SSL2/XPB
Allium sativum, MapMan bin assignment (PLAZA 5.0)

Identifier: 15.3.3.5.1.3
Parent bin: RNA biosynthesis > RNA polymerase II-dependent transcription > transcription initiation > TFIIh basal transcription factor complex > core module

Genes assigned to this bin (2):
- Asa2G01329
- Asa7G03218
